Adenosylcobalamin biosynthesis in Chitinibacter fontanus

Class: Cofactor biosynthesis. Proteins placed by automatic annotation (unreviewed entries).

Sub-pathway: adenosylcobalamin from cob(II)yrinate a,c-diamide
Step 2 of 7: corrinoid adenosyltransferase (EC 2.5.1.17). Genes: cobO (HZU75_15555, A0A7D5ZFR9)
  2 cob(II)alamin + reduced [electron-transfer flavoprotein] + 2 ATP = 2 adenosylcob(III)alamin + 2 triphosphate + oxidized [electron-transfer flavoprotein] + 3 H(+) [RHEA:28671]
  2 cob(II)yrinate a,c diamide + reduced [electron-transfer flavoprotein] + 2 ATP = 2 adenosylcob(III)yrinate a,c-diamide + 2 triphosphate + oxidized [electron-transfer flavoprotein] + 3 H(+) [RHEA:11528]
Step 5 of 7: adenosylcobinamide-phosphate guanylyltransferase (EC 2.7.7.62); adenosylcobinamide kinase (EC 2.7.1.156). Genes: HZU75_03155 (A0A7D5ZF37)
  adenosylcob(III)inamide phosphate + GTP + H(+) = adenosylcob(III)inamide-GDP + diphosphate [RHEA:22712]
  adenosylcob(III)inamide + GTP = adenosylcob(III)inamide phosphate + GDP + H(+) [RHEA:15765]
  adenosylcob(III)inamide + ATP = adenosylcob(III)inamide phosphate + ADP + H(+) [RHEA:15769]
Step 7 of 7: adenosylcobinamide-GDP ribazoletransferase (EC 2.7.8.26). Genes: cobS (HZU75_09540, A0A7D5V9Z0)
  alpha-ribazole 5'-phosphate + adenosylcob(III)inamide-GDP = adenosylcob(III)alamin 5'-phosphate + GMP + H(+) [RHEA:23560]
  alpha-ribazole + adenosylcob(III)inamide-GDP = adenosylcob(III)alamin + GMP + H(+) [RHEA:16049]

Sub-pathway: precorrin-2 from uroporphyrinogen III
Step 1 of 1: uroporphyrinogen-III C-methyltransferase (EC 2.1.1.107); precorrin-2 dehydrogenase (EC 1.3.1.76); sirohydrochlorin ferrochelatase (EC 4.99.1.4). Genes: cobA (HZU75_14375, A0A7D5VAX0)
  uroporphyrinogen III + 2 S-adenosyl-L-methionine = precorrin-2 + 2 S-adenosyl-L-homocysteine + H(+) [RHEA:32459]
  precorrin-2 + NAD(+) = sirohydrochlorin + NADH + 2 H(+) [RHEA:15613]
  siroheme + 2 H(+) = sirohydrochlorin + Fe(2+) [RHEA:24360]

Not placed at a step:
Member: threonine-phosphate decarboxylase (EC 4.1.1.81). Genes: HZU75_15545 (A0A7D5ZGT1)
  O-phospho-L-threonine + H(+) = (R)-1-aminopropan-2-yl phosphate + CO2 [RHEA:11492]
Other members. Genes: cobD (HZU75_14135, A0A7D5VB62), cobD (HZU75_15540, A0A7D5Z963), cobQ (HZU75_01995, A0A7D5ZK31)
